AGORA2 Haemophilus pittmaniae NCTC13334: Folate metabolism
Organism: Haemophilus pittmaniae NCTC13334
20 reactions and 14 genes.
Reactions are grouped by the subsystem they have in other AGORA2 strains.

- chorismate + L-glutamine -> 4-amino-4-deoxychorismate + L-glutamate in the cytoplasm. 4-amino-4-deoxychorismate synthase (EC 2.6.1.85), encoded by CKV74_RS06345 or CKV74_RS08350 or CKV74_RS06340. MetaNetX MNXR30623.
- 4-amino-4-deoxychorismate -> 4-Aminobenzoate + H+ + Pyruvate in the cytoplasm. 4-aminobenzoate synthase (EC 4.1.3.38), encoded by CKV74_RS06335. MetaNetX MNXR467.
- 2-Amino-4-hydroxy-6-hydroxymethyl-7,8-dihydropteridine + 4-Aminobenzoate -> Dihydropteroate + H2O in the cytoplasm. dihydropteroate synthase (EC 2.5.1.15), encoded by CKV74_RS08615. MetaNetX MNXR1587.
- ATP + Dihydropteroate + L-glutamate -> ADP + 7,8-Dihydrofolate + H+ + phosphate in the cytoplasm. dihydrofolate synthase (EC 6.3.2.12), encoded by CKV74_RS07660 and CKV74_RS07660. MetaNetX MNXR32670.
- 7,8-Dihydrofolate + NADP+ <-> Folate + NADPH in the cytoplasm. dihydrofolate reductase (EC 1.5.1.3), encoded by CKV74_RS01270. MetaNetX MNXR2269.
- 7,8-Dihydrofolate + H+ + NADPH <-> NADP+ + 5,6,7,8-Tetrahydrofolate in the cytoplasm. Dihydrofolate Reductase (EC 1.5.1.3), encoded by CKV74_RS01270. Rhea 15012; KEGG R00939; MetaNetX MNXR97401.
- ATP + L-glutamate + 5,6,7,8-Tetrahydrofolate -> ADP + H+ + phosphate + Tetrahydrofolyl-[Glu](2) in the cytoplasm. TetrahydrofolateL-glutamate gamma-ligase (ADP-forming) (EC 6.3.2.17), encoded by CKV74_RS07660 and CKV74_RS07660. MetaNetX MNXR82872.
- 2-Amino-4-hydroxy-6-hydroxymethyl-7,8-dihydropteridine diphosphate + 4-Aminobenzoate -> Dihydropteroate + Diphosphate in the cytoplasm. dihydropteroate synthase (EC 2.5.1.15), encoded by CKV74_RS08615. MetaNetX MNXR69004.
- 10-Formyltetrahydrofolate + ATP + 4 L-glutamate -> 10-formyltetrahydrofolate-[Glu](5) + ADP + 3 H2O + H+ + phosphate in the cytoplasm. Folylpolyglutamate Synthetase (10Fthf) (EC 6.3.2.17), encoded by CKV74_RS07660 and CKV74_RS07660. MetaNetX MNXR81305.
- Dihydroneopterin -> 2-Amino-4-hydroxy-6-hydroxymethyl-7,8-dihydropteridine + glycolaldehyde in the cytoplasm. dihydroneopterin aldolase (EC 4.1.2.25), encoded by CKV74_RS01085. MetaNetX MNXR1567.
- 2-Amino-4-hydroxy-6-hydroxymethyl-7,8-dihydropteridine + ATP -> 2-Amino-4-hydroxy-6-hydroxymethyl-7,8-dihydropteridine diphosphate + AMP + H+ in the cytoplasm. 2-amino-4-hydroxy-6-hydroxymethyldihydropteridine diphosphokinase (EC 2.7.6.3), encoded by CKV74_RS07135. MetaNetX MNXR55638.
- 5-formyltetrahydrofolate(2-) + ATP -> ADP + 5,10-Methenyltetrahydrofolate + phosphate in the cytoplasm. 5-Formethyltetrahydrofolate Cyclo-Ligase (EC 6.3.3.2), encoded by CKV74_RS00455. Rhea 10491; KEGG R02301; MetaNetX MNXR99668.
- H2O + 5,10-Methenyltetrahydrofolate <-> 10-Formyltetrahydrofolate + H+ in the cytoplasm. Methenyltetrahydrofolate Cyclohydrolase (EC 3.5.4.9), encoded by CKV74_RS01285 and CKV74_RS01285. Rhea 23703; KEGG R01655; MetaNetX MNXR101748.
- 10-Formyltetrahydrofolate + H2O -> Formate + H+ + 5,6,7,8-Tetrahydrofolate in the cytoplasm. formyltetrahydrofolate deformylase (EC 3.5.1.10), encoded by CKV74_RS08860. MetaNetX MNXR2317.
- 5,10-Methylenetetrahydrofolate + NADP+ <-> 5,10-Methenyltetrahydrofolate + NADPH in the cytoplasm. Methylenetetrahydrofolate Dehydrogenase (NADP) (EC 1.5.1.5), encoded by CKV74_RS01285 and CKV74_RS01285. Rhea 22815; KEGG R01220; MetaNetX MNXR101749.
- 5-Methyltetrahydrofolate + NADP+ <-> 2 H+ + 5,10-Methylenetetrahydrofolate + NADPH in the cytoplasm. methylenetetrahydrofolate reductase NADPH2 (EC 1.5.1.20), encoded by CKV74_RS07330. MetaNetX MNXR3645.
- GTP + H2O -> Formamidopyrimidine nucleoside triphosphate in the cytoplasm. GTP 7, 8-8, 9-Dihydrolase (EC 3.5.4.16), encoded by CKV74_RS08740. MetaNetX MNXR2834.
- Formamidopyrimidine nucleoside triphosphate + H2O -> 2,5-Diaminopyrimidine nucleoside triphosphate + Formate + H+ in the cytoplasm. Formamidopyrimidine Nucleoside Triphosphate 7, 8-8, 9-Dihydrolase (EC 3.5.4.16), encoded by CKV74_RS08740. MetaNetX MNXR85297.
- 2,5-Diaminopyrimidine nucleoside triphosphate -> 2,5-Diamino-6-(5-triphosphoryl-3,4-trihydroxy-2-oxopentyl)- amino-4-oxopyrimidine in the cytoplasm. GTP 7, 8-8, 9-Dihydrolase (EC 3.5.4.16), encoded by CKV74_RS08740. MetaNetX MNXR74388.
- 7,8-dihydroneopterin 3-triphosphate(4-) + H2O -> 2,5-Diamino-6-(5-triphosphoryl-3,4-trihydroxy-2-oxopentyl)- amino-4-oxopyrimidine in the cytoplasm. 2-Amino-4-Hydroxy-6- (Erythro-1, 2, 3-Trihydroxypropyl) Dihydropteridine Triphosphate 7, 8-8, 9-Dihydrolase (EC 3.5.4.16), encoded by CKV74_RS08740. MetaNetX MNXR74304.

Genes: CKV74_RS06335, CKV74_RS06345, CKV74_RS08350, CKV74_RS06340, CKV74_RS01270, CKV74_RS07660, CKV74_RS01085, CKV74_RS08615, CKV74_RS00455, CKV74_RS08860, CKV74_RS07135, CKV74_RS07330, CKV74_RS01285, CKV74_RS08740